MapMan bin: Protein biosynthesis > ribosome biogenesis > rRNA biosynthesis > post-transcriptional rRNA modification > methylation > C/D small nucleolar ribonucleoprotein (snoRNP) rRNA methylation complex > auxiliary assembly component NUFIP
Species: Zoysia japonica ssp. nagirizaki
Database: MapMan bin assignment (PLAZA 5.0)
Identifier: 17.1.1.2.1.5.5
Parent bin: Protein biosynthesis > ribosome biogenesis > rRNA biosynthesis > post-transcriptional rRNA modification > methylation > C/D small nucleolar ribonucleoprotein (snoRNP) rRNA methylation complex

Genes assigned to this bin (1):
- Zjn_sc00009.1.g08810.1.sm.mkhc
